A KEGG organism pathway
Organism: Sphingobacterium oryzagri (Prokaryotes > Bacteria > Bacteroidota > Sphingobacterium)
Genes are placed on KEGG's reference pathway by orthology. The organism may not use every step.
Only part of this genome's gene assignments is listed here.

## Genes
- ligA (PQ465_08815): DNA ligase (NAD+) [K01972; EC 6.5.1.2]
- dnaB (PQ465_06135): replicative DNA helicase [K02314; EC 5.6.2.3]
- dnaG (PQ465_18635): DNA primase [K02316; EC 2.7.7.101]
- polA (PQ465_00520): DNA polymerase I [K02335; EC 2.7.7.7]
- dnaE (PQ465_11570): DNA polymerase III subunit alpha [K02337; EC 2.7.7.7]
- dnaE (PQ465_12335): DNA polymerase III subunit alpha [K02337; EC 2.7.7.7]
- dnaE (PQ465_12745): DNA polymerase III subunit alpha [K02337; EC 2.7.7.7]
- dnaN (PQ465_21005): DNA polymerase III subunit beta [K02338; EC 2.7.7.7]
- holA (PQ465_15930): DNA polymerase III subunit delta [K02340; EC 2.7.7.7]
- PQ465_00925: exonuclease domain-containing protein [K02342; EC 2.7.7.7]

The pathway described above: DNA replication - Sphingobacterium oryzagri
KEGG pathway sop03030
Class: Genetic Information Processing > Replication and repair

A complex network of interacting proteins and enzymes is required for DNA replication. Generally, DNA replication follows a multistep enzymatic pathway. At the DNA replication fork, a DNA helicase (DnaB or MCM complex) precedes the DNA synthetic machinery and unwinds the duplex parental DNA in cooperation with the SSB or RPA. On the leading strand, replication occurs continuously in a 5 to 3 direction, whereas on the lagging strand, DNA replication occurs discontinuously by synthesis and joining of short Okazaki fragments. In prokaryotes, the leading strand replication apparatus consists of a DNA polymerase (pol III core), a sliding clamp (beta), and a clamp loader (gamma delta complex). The DNA primase (DnaG) is needed to form RNA primers. Normally, during replication of the lagging-strand DNA template, an RNA primer is removed either by an RNase H or by the 5 to 3 exonuclease activity of DNA pol I, and the DNA ligase joins the Okazaki fragments. In eukaryotes, three DNA polymerases (alpha, delta, and epsilon) have been identified. DNA primase forms a permanent complex with DNA polymerase alpha. PCNA and RFC function as a clamp and a clamp loader. FEN 1 and RNase H1 remove the RNA from the Okazaki fragments and DNA ligase I joins the DNA.
